Clusters of the STRING functional association network
Organism: Daphnia magna

Hydrogen peroxide mediated signaling pathway, and Endosomal lumen acidification: APZ42_015192, APZ42_033666, APZ42_013462, APZ42_012907, APZ42_006339
Mixed, incl. Zinc/iron permease, and Circadian rhythm - plant: APZ42_028789, APZ42_012203, APZ42_017644, APZ42_014698, APZ42_012890, APZ42_016710, APZ42_016716, APZ42_023442, APZ42_031274, APZ42_012053, inx-3, APZ42_028280, APZ42_002421, APZ42_013548, APZ42_013331, APZ42_012867, APZ42_012040, inx-8, APZ42_011685, APZ42_002498, APZ42_002437, APZ42_001745, APZ42_034391, APZ42_031782, inx-9, APZ42_029060, APZ42_027909, APZ42_024610, APZ42_021939, APZ42_021190
Mixed, incl. Zinc/iron permease, and Circadian rhythm - plant: APZ42_028789, APZ42_012203, APZ42_017644, APZ42_014698, APZ42_016710, APZ42_016716, APZ42_023442, APZ42_031274, APZ42_012053, inx-3, APZ42_028280, APZ42_002421, APZ42_013548, APZ42_012040, APZ42_011685, APZ42_002498, APZ42_002437, APZ42_001745, APZ42_034391, APZ42_031782, inx-9, APZ42_029060, APZ42_024610, APZ42_021939, APZ42_021190
Mixed, incl. Zinc/iron permease, and FAST kinase-like protein, subdomain 2: APZ42_012203, APZ42_017644, APZ42_016716, APZ42_023442, APZ42_031274, APZ42_012053, APZ42_013548, APZ42_012040, APZ42_011685, APZ42_034391, APZ42_031782
FAST kinase-like protein, subdomain 2, and Zinc/iron permease: APZ42_012203, APZ42_017644, APZ42_016716, APZ42_023442, APZ42_034391
Mixed, incl. Kelch motif, and Sigma-54 interaction domain, ATP-binding site 1: APZ42_028789, APZ42_016710, inx-3, APZ42_028280, APZ42_002421, APZ42_002498, APZ42_002437, APZ42_001745, APZ42_024610
Dynein complex, and COPI-independent Golgi-to-ER retrograde traffic: APZ42_022072, APZ42_017265, APZ42_011328, APZ42_022446, APZ42_016801, APZ42_030674, APZ42_014290, APZ42_033878, APZ42_024517, EOG090X0I48, APZ42_012616, APZ42_018003, APZ42_013189, APZ42_029765, APZ42_033472, APZ42_022576, APZ42_015610, APZ42_014287, APZ42_017891, APZ42_028881, APZ42_026093, APZ42_019927, APZ42_001940, APZ42_028301, APZ42_031672, APZ42_015542, APZ42_015339, APZ42_012841, APZ42_012085, APZ42_011560, APZ42_011668, APZ42_011677, APZ42_010534, APZ42_006837, APZ42_034395, APZ42_033185, APZ42_029100, APZ42_029059, APZ42_027381, APZ42_027021, APZ42_026923, APZ42_023903, APZ42_024107, APZ42_022275, APZ42_022428, APZ42_021681, APZ42_020786, APZ42_019903, APZ42_019898, APZ42_019007, APZ42_018521, APZ42_018357, APZ42_017157, APZ42_016262
Dynein complex, and Tubulin: APZ42_022072, APZ42_011328, APZ42_022446, APZ42_016801, APZ42_014290, APZ42_033878, APZ42_024517, APZ42_018003, APZ42_013189, APZ42_015610, APZ42_014287, APZ42_017891, APZ42_026093, APZ42_019927, APZ42_001940, APZ42_028301, APZ42_031672, APZ42_015542, APZ42_015339, APZ42_012841, APZ42_012085, APZ42_011560, APZ42_011668, APZ42_011677, APZ42_010534, APZ42_006837, APZ42_033185, APZ42_027021, APZ42_026923, APZ42_022275, APZ42_022428, APZ42_021681, APZ42_019903, APZ42_019898, APZ42_019007, APZ42_017157, APZ42_016262
Dynein complex: APZ42_022072, APZ42_011328, APZ42_014290, APZ42_033878, APZ42_024517, APZ42_018003, APZ42_013189, APZ42_015610, APZ42_001940, APZ42_028301, APZ42_015542, APZ42_012085, APZ42_011560, APZ42_010534, APZ42_006837, APZ42_033185, APZ42_027021, APZ42_026923, APZ42_022428, APZ42_021681, APZ42_019903, APZ42_019898, APZ42_017157, APZ42_016262
Dynein complex: APZ42_022072, APZ42_033878, APZ42_024517, APZ42_018003, APZ42_013189, APZ42_015610, APZ42_001940, APZ42_028301, APZ42_015542, APZ42_012085, APZ42_011560, APZ42_010534, APZ42_006837, APZ42_027021, APZ42_026923, APZ42_022428, APZ42_021681, APZ42_016262
Cytoplasmic dynein complex, and Dynein heavy chain, C-terminal domain: APZ42_033878, APZ42_024517, APZ42_015610, APZ42_001940, APZ42_028301, APZ42_012085, APZ42_011560, APZ42_010534, APZ42_006837, APZ42_016262
Cytoplasmic dynein complex: APZ42_033878, APZ42_015610, APZ42_028301, APZ42_006837, APZ42_016262
Inner dynein arm, and Leucine rich repeat 4: APZ42_022072, APZ42_013189, APZ42_027021, APZ42_022428, APZ42_021681
Tubulin, and Dynein heavy chain, tail: APZ42_022446, APZ42_016801, APZ42_014287, APZ42_017891, APZ42_019927, APZ42_031672, APZ42_015339, APZ42_012841, APZ42_022275, APZ42_019007
Tubulin: APZ42_016801, APZ42_031672, APZ42_015339, APZ42_012841, APZ42_019007
Dynein heavy chain, tail, and Beta tubulin: APZ42_022446, APZ42_014287, APZ42_017891, APZ42_019927, APZ42_022275
Dynactin complex, and COPI-independent Golgi-to-ER retrograde traffic: APZ42_017265, APZ42_030674, EOG090X0I48, APZ42_012616, APZ42_029765, APZ42_033472, APZ42_022576, APZ42_028881, APZ42_034395, APZ42_029100, APZ42_029059, APZ42_027381, APZ42_023903, APZ42_024107, APZ42_020786, APZ42_018521, APZ42_018357
Dynactin complex, and Dynein family light intermediate chain: APZ42_030674, EOG090X0I48, APZ42_012616, APZ42_029765, APZ42_022576, APZ42_028881, APZ42_034395, APZ42_029100, APZ42_029059, APZ42_027381, APZ42_023903, APZ42_024107
Dynactin complex: APZ42_030674, EOG090X0I48, APZ42_022576, APZ42_028881, APZ42_034395, APZ42_029100, APZ42_023903
EML4 and NUDC in mitotic spindle formation: APZ42_017329, APZ42_021844, APZ42_011561, APZ42_033476, APZ42_015882, APZ42_016054, EOG090X0AH4, APZ42_010944, APZ42_010977, APZ42_000338, APZ42_021367, APZ42_020982
Microtubule plus-end binding: APZ42_033476, APZ42_015882, APZ42_016054, APZ42_021367, APZ42_020982
NudC N-terminal domain, and XMAP215/Dis1 proteins, such as Alp14 and XMAP215, increase microtubules dynamic polymerization rates by recruiting soluble αβ-tubulin via their conserved TOG domains to polymerizing microtubule plus ends.: APZ42_017329, APZ42_011561, EOG090X0AH4, APZ42_010944, APZ42_000338
Kinesin light chain, and MGA, conserved domain: APZ42_015084, APZ42_003202, APZ42_015454, APZ42_012474, APZ42_028320
Outer dynein arm assembly, and Dynein regulatory complex protein: APZ42_034143, APZ42_015631, APZ42_015267, APZ42_014123, APZ42_013192, APZ42_026786, APZ42_026540, APZ42_021244, APZ42_021099, APZ42_019120
Dynein regulatory complex protein, and Esterase, PHB depolymerase: APZ42_034143, APZ42_014123, APZ42_026786, APZ42_021244, APZ42_021099
Inner dynein arm assembly, and Na+ channel auxiliary subunit TipE: APZ42_015631, APZ42_015267, APZ42_013192, APZ42_026540, APZ42_019120
Mixed, incl. Class C/3 (Metabotropic glutamate/pheromone receptors), and Calponin repeat: APZ42_032608, APZ42_003738, APZ42_020406, APZ42_029337, APZ42_027349, APZ42_027348, APZ42_007592, APZ42_001333, APZ42_018129, APZ42_026851, APZ42_004278, APZ42_011759, APZ42_032916, APZ42_030480, APZ42_023800, APZ42_025836, APZ42_015907, APZ42_015904, APZ42_015926, APZ42_015427, APZ42_015471, APZ42_014429, APZ42_013357, APZ42_012865, APZ42_012669, APZ42_012280, APZ42_011299, APZ42_011357, APZ42_011072, APZ42_010949, APZ42_008914, APZ42_008632, APZ42_007121, APZ42_004082, APZ42_003974, APZ42_002570, APZ42_001620, APZ42_033733, APZ42_033506, APZ42_032941, APZ42_030629, APZ42_029638, APZ42_029602, APZ42_028175, APZ42_026938, APZ42_025261, APZ42_024158, APZ42_024155, APZ42_024206, APZ42_023433, APZ42_023278, APZ42_022978, APZ42_021101, APZ42_020457, APZ42_019834, APZ42_019450, APZ42_019040, APZ42_018960, APZ42_017865, APZ42_017748
Mixed, incl. Class C/3 (Metabotropic glutamate/pheromone receptors), and Calponin repeat: APZ42_020406, APZ42_029337, APZ42_027349, APZ42_027348, APZ42_007592, APZ42_018129, APZ42_026851, APZ42_011759, APZ42_032916, APZ42_030480, APZ42_023800, APZ42_025836, APZ42_015907, APZ42_015904, APZ42_015926, APZ42_015427, APZ42_015471, APZ42_014429, APZ42_013357, APZ42_012865, APZ42_012669, APZ42_012280, APZ42_011299, APZ42_011357, APZ42_011072, APZ42_010949, APZ42_008914, APZ42_008632, APZ42_007121, APZ42_004082, APZ42_003974, APZ42_002570, APZ42_001620, APZ42_033733, APZ42_033506, APZ42_032941, APZ42_030629, APZ42_029638, APZ42_028175, APZ42_026938, APZ42_025261, APZ42_024158, APZ42_024155, APZ42_024206, APZ42_023433, APZ42_022978, APZ42_021101, APZ42_020457, APZ42_019834, APZ42_019450, APZ42_019040, APZ42_018960, APZ42_017865, APZ42_017748
Class C/3 (Metabotropic glutamate/pheromone receptors), and Regulation of development, heterochronic: APZ42_020406, APZ42_026851, APZ42_023800, APZ42_025836, APZ42_015907, APZ42_015904, APZ42_015926, APZ42_015427, APZ42_014429, APZ42_013357, APZ42_012669, APZ42_011299, APZ42_011357, APZ42_011072, APZ42_010949, APZ42_008914, APZ42_008632, APZ42_004082, APZ42_003974, APZ42_001620, APZ42_033733, APZ42_032941, APZ42_029638, APZ42_026938, APZ42_024158, APZ42_024155, APZ42_024206, APZ42_023433, APZ42_019450
GPCR, family 3, and Class C/3 (Metabotropic glutamate/pheromone receptors): APZ42_020406, APZ42_025836, APZ42_015907, APZ42_015904, APZ42_015926, APZ42_014429, APZ42_013357, APZ42_012669, APZ42_011299, APZ42_011357, APZ42_011072, APZ42_008632, APZ42_004082, APZ42_003974, APZ42_001620, APZ42_033733, APZ42_032941, APZ42_029638, APZ42_026938, APZ42_024158, APZ42_024155, APZ42_024206
GPCR, family 3, and Positive regulation of pentose-phosphate shunt: APZ42_025836, APZ42_015907, APZ42_015904, APZ42_015926, APZ42_014429, APZ42_012669, APZ42_011072, APZ42_008632, APZ42_004082, APZ42_003974, APZ42_001620, APZ42_032941, APZ42_029638, APZ42_024158, APZ42_024155
GPCR, family 3: APZ42_025836, APZ42_015907, APZ42_015904, APZ42_015926, APZ42_011072, APZ42_004082, APZ42_003974, APZ42_029638, APZ42_024158, APZ42_024155
GPCR, family 3: APZ42_025836, APZ42_015907, APZ42_015904, APZ42_004082, APZ42_003974
G protein-coupled receptor complex, and G protein-coupled glutamate receptor activity: APZ42_020406, APZ42_013357, APZ42_011299, APZ42_011357, APZ42_033733, APZ42_024206
Mixed, incl. Calponin repeat, and Regulation of cilium-dependent cell motility: APZ42_029337, APZ42_027349, APZ42_027348, APZ42_007592, APZ42_018129, APZ42_011759, APZ42_032916, APZ42_030480, APZ42_015471, APZ42_012865, APZ42_012280, APZ42_007121, APZ42_002570, APZ42_033506, APZ42_030629, APZ42_028175, APZ42_025261, APZ42_022978, APZ42_021101, APZ42_020457, APZ42_019834, APZ42_019040, APZ42_018960, APZ42_017865, APZ42_017748
Mixed, incl. Calponin repeat, and Regulation of cilium-dependent cell motility: APZ42_027349, APZ42_027348, APZ42_011759, APZ42_032916, APZ42_030480, APZ42_015471, APZ42_012280, APZ42_002570, APZ42_033506, APZ42_030629, APZ42_025261, APZ42_021101, APZ42_020457, APZ42_019834, APZ42_017865, APZ42_017748
Mixed, incl. Regulation of cilium-dependent cell motility, and Calponin repeat: APZ42_027349, APZ42_032916, APZ42_030480, APZ42_015471, APZ42_002570, APZ42_033506, APZ42_030629, APZ42_025261, APZ42_020457, APZ42_019834, APZ42_017748
Mixed, incl. DM10 domain, and Regulation of cilium-dependent cell motility: APZ42_032916, APZ42_015471, APZ42_002570, APZ42_020457, APZ42_019834
Regulation of cilium-dependent cell motility, and Cilium movement: APZ42_027349, APZ42_030480, APZ42_030629, APZ42_025261, APZ42_017748
Crosslinking of collagen fibrils, and Germ-line stem-cell niche homeostasis: APZ42_029337, APZ42_018129, APZ42_028175, APZ42_019040, APZ42_018960
